Organism: Campylobacter lari RM2100. Proteins placed by automatic annotation (unreviewed entries).

Sub-pathway: 5-phospho-alpha-D-ribose 1-diphosphate from D-ribose 5-phosphate (route I)
Step 1 of 1: ribose-phosphate diphosphokinase (EC 2.7.6.1). Genes: prs (Cla_1270, B9KDF0)
  D-ribose 5-phosphate + ATP = 5-phospho-alpha-D-ribose 1-diphosphate + AMP + H(+) [RHEA:15609]

Pathway: 5-phospho-alpha-D-ribose 1-diphosphate biosynthesis (metabolic intermediate biosynthesis) in Campylobacter lari RM2100.
